A KEGG organism pathway
Organism: Zunongwangia profunda (Prokaryotes > Bacteria > Bacteroidota > Zunongwangia)
Projected from a reference pathway through KEGG orthologs, so not all of it need apply to this organism.

## Reaction sequence 1
1. Acetyl-CoA <=> Acetyl phosphate. Acetyl-CoA + Orthophosphate <=> CoA + Acetyl phosphate (R00230, EC 2.3.1.8). Catalysed by phosphate acetyltransferase: ZPR_2538.
2. Acetyl phosphate <=> Acetate. ATP + Acetate <=> ADP + Acetyl phosphate (R00315, EC 2.7.2.1). Catalysed by acetate kinase: ZPR_2537.

## Further reactions
* Taurine => 5-L-Glutamyl-taurine. (5-L-Glutamyl)-peptide + Taurine <=> Peptide + 5-L-Glutamyl-taurine (R01687, EC 2.3.2.2). Catalysed by gamma-glutamyltranspeptidase / glutathione hydrolase: ZPR_2284, ZPR_4704.
* L-Alanine <=> Pyruvate. L-Alanine + NAD+ + H2O <=> Pyruvate + Ammonia + NADH + H+ (R00396, EC 1.4.1.1). Catalysed by alanine dehydrogenase: ZPR_2358.

This pathway is Taurine and hypotaurine metabolism - Zunongwangia profunda.
KEGG pathway zpr00430
Class: Metabolism > Metabolism of other amino acids

## Modules complete in this genome
* Phosphate acetyltransferase-acetate kinase pathway, acetyl-CoA => acetate (M00579)
